# Pyruvate metabolism - Pseudomonas putida DOT-T1E
KEGG pathway ppx00620
Organism: Pseudomonas putida DOT-T1E (Prokaryotes > Bacteria > other Gammaproteobacteria > Pseudomonas)
Genes are placed on KEGG's reference pathway by orthology. The organism may not use every step.
Class: Metabolism > Carbohydrate metabolism

## Pyruvate oxidation, pyruvate => acetyl-CoA (module M00307, complete in this genome)
1. Pyruvate + Thiamin diphosphate => 2-(alpha-Hydroxyethyl)thiamine diphosphate. Pyruvate + Thiamin diphosphate <=> 2-(alpha-Hydroxyethyl)thiamine diphosphate + CO2 (R00014, EC 1.2.4.1). Catalysed by pyruvate dehydrogenase E1 component: aceE (T1E_2648).
2. 2-(alpha-Hydroxyethyl)thiamine diphosphate + Enzyme N6-(lipoyl)lysine <=> [Dihydrolipoyllysine-residue acetyltransferase] S-acetyldihydrolipoyllysine + Thiamin diphosphate (R03270, EC 1.2.4.1). Catalysed by pyruvate dehydrogenase E1 component: aceE.
3. [Dihydrolipoyllysine-residue acetyltransferase] S-acetyldihydrolipoyllysine <=> Acetyl-CoA + Enzyme N6-(dihydrolipoyl)lysine. Acetyl-CoA + Enzyme N6-(dihydrolipoyl)lysine <=> CoA + [Dihydrolipoyllysine-residue acetyltransferase] S-acetyldihydrolipoyllysine (R02569, EC 2.3.1.12). Catalysed by pyruvate dehydrogenase E2 component (dihydrolipoyllysine-residue acetyltransferase): T1E_3529, acoC (T1E_1533).
  Alternative to steps 1-3: Pyruvate => Acetyl-CoA. Pyruvate + CoA + NAD+ <=> Acetyl-CoA + CO2 + NADH + H+ (R00209, EC 1.2.1.104). Catalysed by pyruvate dehydrogenase E1 component: aceE; dihydrolipoyl dehydrogenase: lpdG (T1E_0427), lpd3 (T1E_3946), lpdV (T1E_5102); pyruvate dehydrogenase E2 component (dihydrolipoyllysine-residue acetyltransferase): T1E_3529, acoC.
4. Enzyme N6-(dihydrolipoyl)lysine <=> Enzyme N6-(lipoyl)lysine. Enzyme N6-(dihydrolipoyl)lysine + NAD+ <=> Enzyme N6-(lipoyl)lysine + NADH + H+ (R07618, EC 1.8.1.4). Catalysed by dihydrolipoyl dehydrogenase: lpdG, lpd3, lpdV.

## CAM (Crassulacean acid metabolism), dark (module M00168, complete in this genome)
1. Phosphoenolpyruvate + CO2 => Oxaloacetate. Orthophosphate + Oxaloacetate <=> H2O + Phosphoenolpyruvate + CO2 (R00345, EC 4.1.1.31). Catalysed by phosphoenolpyruvate carboxylase: T1E_2924.
2. Oxaloacetate <=> (S)-Malate. (S)-Malate + NAD+ <=> Oxaloacetate + NADH + H+ (R00342, EC 1.1.1.37). Catalysed by malate dehydrogenase: T1E_0782.

## Further reactions
  (S)-Malate <=> Pyruvate + CO2. (S)-Malate + NADP+ <=> Pyruvate + CO2 + NADPH + H+ (R00216, EC 1.1.1.40). Catalysed by malate dehydrogenase (oxaloacetate-decarboxylating)(NADP+): maeB (T1E_0157).
  Acetyl-CoA <=> Acetyl phosphate. Acetyl-CoA + Orthophosphate <=> CoA + Acetyl phosphate (R00230, EC 2.3.1.8). Catalysed by phosphate acetyltransferase: pta (T1E_2111).
  Pyruvate <=> Phosphoenolpyruvate. ATP + Pyruvate + H2O <=> AMP + Phosphoenolpyruvate + Orthophosphate (R00199, EC 2.7.9.2). Catalysed by pyruvate, water dikinase: pps (T1E_0073).
  Phosphoenolpyruvate => Pyruvate. ATP + Pyruvate <=> ADP + Phosphoenolpyruvate (R00200, EC 2.7.1.40). Catalysed by pyruvate kinase: pykA (T1E_0216), ttuE (T1E_3076).
  Acetate <=> Acetyl-CoA. ATP + Acetate + CoA <=> ADP + Acetyl-CoA + Orthophosphate (R00229, EC 6.2.1.13). Catalysed by acetate---CoA ligase (ADP-forming): T1E_1729, yfiQ (T1E_5443).
  Acetate <=> Acetyl adenylate. ATP + Acetate <=> Diphosphate + Acetyl adenylate (R00316, EC 6.2.1.1). Catalysed by acetyl-CoA synthetase: acsA (T1E_0550), acsB (T1E_0628), T1E_4053.
  Acetyl adenylate <=> Acetyl-CoA. Acetyl adenylate + CoA <=> AMP + Acetyl-CoA (R00236, EC 6.2.1.1). Catalysed by acetyl-CoA synthetase: acsA, acsB, T1E_4053.
  Acetyl-CoA => Acetoacetyl-CoA. 2 Acetyl-CoA <=> CoA + Acetoacetyl-CoA (R00238, EC 2.3.1.16, 2.3.1.9). Catalysed by acetyl-CoA C-acetyltransferase: thio (T1E_0548), thlA (T1E_0149), fadI (T1E_3753), pkt3 (T1E_3602).
  Acetyl-CoA => (S)-Malate. (S)-Malate + CoA <=> Acetyl-CoA + H2O + Glyoxylate (R00472, EC 2.3.3.9). Catalysed by malate synthase: glcB (T1E_2197).
  Pyruvate => Oxaloacetate. ATP + Pyruvate + HCO3- <=> ADP + Orthophosphate + Oxaloacetate (R00344, EC 6.4.1.1). Catalysed by pyruvate carboxylase subunit A: T1E_3965; pyruvate carboxylase subunit B: T1E_3966.
  Oxaloacetate => Pyruvate. Oxaloacetate <=> Pyruvate + CO2 (R00217, EC 4.1.1.112). Catalysed by oxaloacetate decarboxylase: T1E_0246, T1E_1251.
  Pyruvate => Acetate. Pyruvate + Ubiquinone + H2O <=> Acetate + Ubiquinol + CO2 (R03145, EC 1.2.5.1). Catalysed by pyruvate dehydrogenase (quinone): ydaP (T1E_0306).
  Acetate <=> Acetyl-CoA. Succinyl-CoA + Acetate <=> Acetyl-CoA + Succinate (R10343, EC 2.8.3.18). Catalysed by succinyl-CoA:acetate CoA-transferase: cat1 (T1E_0574).
  Acetyl-CoA => Malonyl-CoA. ATP + Acetyl-CoA + HCO3- <=> ADP + Orthophosphate + Malonyl-CoA (R00742, EC 6.4.1.2). Catalysed by acetyl-CoA carboxylase, biotin carboxylase subunit: accC (T1E_3726); acetyl-CoA carboxylase carboxyl transferase subunit alpha: accA (T1E_4958); acetyl-CoA carboxylase carboxyl transferase subunit beta: T1E_0492; acetyl-CoA carboxylase biotin carboxyl carrier protein: accB (T1E_3727).
  Acetyl-CoA => alpha-Isopropylmalate. alpha-Isopropylmalate + CoA <=> Acetyl-CoA + 3-Methyl-2-oxobutanoic acid + H2O (R01213, EC 2.3.3.13). Catalysed by 2-isopropylmalate synthase: T1E_1026, T1E_2002.
  (R)-Lactate => Pyruvate. (R)-Lactate + Acceptor <=> Pyruvate + Reduced acceptor (R00297, EC 1.1.99.6). Catalysed by D-lactate dehydrogenase: T1E_0665.
  (R)-Lactate <=> Pyruvate. (R)-Lactate + NAD+ <=> Pyruvate + NADH + H+ (R00704, EC 1.1.1.28). Catalysed by D-lactate dehydrogenase: ldhA (T1E_5000), T1E_3672.
  Oxaloacetate <=> Phosphoenolpyruvate. ATP + Oxaloacetate <=> ADP + Phosphoenolpyruvate + CO2 (R00341, EC 4.1.1.49). Catalysed by phosphoenolpyruvate carboxykinase (ATP): T1E_2963.
  Phosphoenolpyruvate => Pyruvate. Nucleoside triphosphate + Pyruvate <=> NDP + Phosphoenolpyruvate (R02320, EC 2.7.1.40). Catalysed by pyruvate kinase: pykA, ttuE.
  (S)-Malate <=> Fumarate. (S)-Malate <=> Fumarate + H2O (R01082, EC 4.2.1.2). Catalysed by fumarate hydratase, class I: fumA (T1E_1907); fumarate hydratase, class II: fumC (T1E_5072), fumC-2 (T1E_3003).
  (S)-Malate <=> Oxaloacetate. (S)-Malate + FAD <=> Oxaloacetate + FADH2 (R01257, EC 1.1.5.4). Catalysed by malate dehydrogenase (quinone): mqo-2 (T1E_4659), mqo-3 (T1E_3812), mqo-1 (T1E_0964).
  (S)-Lactate => Pyruvate. (S)-Lactate + 2 Ferricytochrome c <=> Pyruvate + 2 Ferrocytochrome c + 2 H+ (R00196, EC 1.1.2.3). Catalysed by L-lactate dehydrogenase (cytochrome): lldD (T1E_0664).
  Ethanol <=> Acetaldehyde. Ethanol + NADP+ <=> Acetaldehyde + NADPH + H+ (R00746, EC 1.1.1.2). Catalysed by alcohol dehydrogenase (NADP+): yahK (T1E_5253).
  Acetaldehyde <=> Acetyl-CoA. Acetaldehyde + CoA + NAD+ <=> Acetyl-CoA + NADH + H+ (R00228, EC 1.2.1.10). Catalysed by acetaldehyde dehydrogenase: amnH (T1E_4257), tobI (T1E_4273).
  Acetaldehyde <=> Acetate. Acetaldehyde + NAD+ + H2O <=> Acetate + NADH + H+ (R00710, EC 1.2.1.3). Catalysed by aldehyde dehydrogenase (NAD+): T1E_1733, ald5 (T1E_3939).
  Acetaldehyde <=> Acetate. Acetaldehyde + NADP+ + H2O <=> Acetate + NADPH + H+ (R00711, EC 1.2.1.-). Catalysed by aldehyde dehydrogenase: T1E_2684, T1E_4523.
  Ethanol <=> Acetaldehyde. Ethanol + NAD+ <=> Acetaldehyde + NADH + H+ (R00754, EC 1.1.1.1). Catalysed by S-(hydroxymethyl)glutathione dehydrogenase / alcohol dehydrogenase: T1E_4967, adhC (T1E_5518); alcohol dehydrogenase, propanol-preferring: adhP (T1E_1466).
  (R)-S-Lactoylglutathione => (R)-Lactate. (R)-S-Lactoylglutathione + H2O <=> Glutathione + (R)-Lactate (R01736, EC 3.1.2.6). Catalysed by hydroxyacylglutathione hydrolase: T1E_4121, ycbL (T1E_2113).
  (R)-S-Lactoylglutathione <=> Methylglyoxal. (R)-S-Lactoylglutathione <=> Glutathione + Methylglyoxal (R02530, EC 4.4.1.5). Catalysed by lactoylglutathione lyase: T1E_3911.
  Ethanol <=> Acetaldehyde. Ethanol + 2 Ferricytochrome c <=> 2 Ferrocytochrome c + Acetaldehyde + 2 H+ (R05198, EC 1.1.2.8). Catalysed by alcohol dehydrogenase (cytochrome c): T1E_2683, exaA (T1E_2678).
  Ethanol => Acetaldehyde. Ethanol + Ubiquinone <=> Acetaldehyde + Ubiquinol (R09479, EC 1.1.5.5). Catalysed by alcohol dehydrogenase (quinone), cytochrome c subunit: T1E_1804, T1E_5153.

## Other genes on the map
  T1E_1575: D-isomer specific 2-hydroxyacid dehydrogenase, NAD-binding protein [K00090; EC 1.1.1.79, 1.1.1.81, 1.1.1.215]

## Modules complete in this genome
  CAM (Crassulacean acid metabolism), dark (M00168)
  Pyruvate oxidation, pyruvate => acetyl-CoA (M00307)
